Organism: Gossypium raimondii
Source: PlantRegMap
Method: promoter scan with the factor's binding motif, no further support

Genes with the motif in their promoter (462):
Gorai.001G003600, Gorai.001G008200, Gorai.001G038300, Gorai.001G066600, Gorai.001G073100, Gorai.001G083600, Gorai.001G116000, Gorai.001G117600, Gorai.001G120800, Gorai.001G133500, Gorai.001G135900, Gorai.001G139900, Gorai.001G141700, Gorai.001G157800, Gorai.001G172800, Gorai.001G176500, Gorai.001G184600, Gorai.001G198600, Gorai.001G200800, Gorai.001G215500, Gorai.001G218000, Gorai.001G222400, Gorai.001G225600, Gorai.001G230100, Gorai.001G238600,
Gorai.001G242700, Gorai.001G247300, Gorai.001G253400, Gorai.001G254900, Gorai.001G264100, Gorai.002G023000, Gorai.002G047300, Gorai.002G047900, Gorai.002G048500, Gorai.002G074500, Gorai.002G076300, Gorai.002G077800, Gorai.002G080600, Gorai.002G081200, Gorai.002G082900, Gorai.002G083900, Gorai.002G098200, Gorai.002G098600, Gorai.002G103200, Gorai.002G111200, Gorai.002G117100, Gorai.002G122800, Gorai.002G131100, Gorai.002G131900, Gorai.002G135800,
Gorai.002G146400, Gorai.002G169300, Gorai.002G171000, Gorai.002G173100, Gorai.002G176200, Gorai.002G181400, Gorai.002G183600, Gorai.002G195300, Gorai.002G200700, Gorai.002G224500, Gorai.002G225700, Gorai.002G230500, Gorai.002G249100, Gorai.002G252100, Gorai.002G252200, Gorai.002G252300, Gorai.002G258500, Gorai.002G259100, Gorai.002G261000, Gorai.002G265200, Gorai.002G266300, Gorai.003G005200, Gorai.003G012400, Gorai.003G017200, Gorai.003G030900,
Gorai.003G031700, Gorai.003G051000, Gorai.003G052000, Gorai.003G066600, Gorai.003G067800, Gorai.003G072100, Gorai.003G085300, Gorai.003G091500, Gorai.003G103300, Gorai.003G105000, Gorai.003G108200, Gorai.003G112700, Gorai.003G121400, Gorai.003G125000, Gorai.003G136800, Gorai.003G145000, Gorai.003G149000, Gorai.003G156600, Gorai.003G162400, Gorai.003G167300, Gorai.003G183100, Gorai.004G031300, Gorai.004G044400, Gorai.004G052100, Gorai.004G056900,
Gorai.004G058100, Gorai.004G061100, Gorai.004G066500, Gorai.004G085700, Gorai.004G105600, Gorai.004G114200, Gorai.004G117100, Gorai.004G141200, Gorai.004G144700, Gorai.004G146800, Gorai.004G173100, Gorai.004G183900, Gorai.004G186500, Gorai.004G193000, Gorai.004G198000, Gorai.004G213900, Gorai.004G217700, Gorai.004G218200, Gorai.004G219000, Gorai.004G241900, Gorai.004G248700, Gorai.004G259400, Gorai.004G264100, Gorai.004G265700, Gorai.004G288400,
Gorai.004G293200, Gorai.005G009700, Gorai.005G012200, Gorai.005G012600, Gorai.005G014700, Gorai.005G031400, Gorai.005G036200, Gorai.005G038800, Gorai.005G046700, Gorai.005G057100, Gorai.005G059600, Gorai.005G068600, Gorai.005G068700, Gorai.005G084400, Gorai.005G087200, Gorai.005G102300, Gorai.005G108200, Gorai.005G112400, Gorai.005G129200, Gorai.005G129600, Gorai.005G131100, Gorai.005G134600, Gorai.005G135800, Gorai.005G136800, Gorai.005G140100,
Gorai.005G146100, Gorai.005G172500, Gorai.005G188700, Gorai.005G200300, Gorai.005G200600, Gorai.005G220100, Gorai.005G220400, Gorai.005G223300, Gorai.005G228500, Gorai.005G232700, Gorai.005G232800, Gorai.005G233200, Gorai.005G234100, Gorai.005G249900, Gorai.005G255900, Gorai.005G268400, Gorai.006G005800, Gorai.006G029800, Gorai.006G032000, Gorai.006G042800, Gorai.006G043400, Gorai.006G046800, Gorai.006G049000, Gorai.006G052900, Gorai.006G086000,
Gorai.006G104000, Gorai.006G109700, Gorai.006G113200, Gorai.006G124700, Gorai.006G124800, Gorai.006G131600, Gorai.006G141800, Gorai.006G141900, Gorai.006G150300, Gorai.006G150900, Gorai.006G162900, Gorai.006G171900, Gorai.006G173700, Gorai.006G179700, Gorai.006G207200, Gorai.006G208400, Gorai.006G210900, Gorai.006G215600, Gorai.006G217600, Gorai.006G232000, Gorai.006G232100, Gorai.006G254300, Gorai.006G257200, Gorai.006G259900, Gorai.006G260200,
Gorai.006G264900, Gorai.007G001000, Gorai.007G003000, Gorai.007G019600, Gorai.007G027400, Gorai.007G028800, Gorai.007G034800, Gorai.007G036600, Gorai.007G058700, Gorai.007G059200, Gorai.007G069700, Gorai.007G094700, Gorai.007G097700, Gorai.007G109000, Gorai.007G115100, Gorai.007G119900, Gorai.007G127900, Gorai.007G139400, Gorai.007G144700, Gorai.007G148800, Gorai.007G151200, Gorai.007G152500, Gorai.007G153900, Gorai.007G162100, Gorai.007G164800,
Gorai.007G181800, Gorai.007G189800, Gorai.007G192600, Gorai.007G202400, Gorai.007G205500, Gorai.007G213400, Gorai.007G217100, Gorai.007G249000, Gorai.007G251300, Gorai.007G254700, Gorai.007G279400, Gorai.007G279700, Gorai.007G284500, Gorai.007G287900, Gorai.007G290600, Gorai.007G291500, Gorai.007G293200, Gorai.007G296500, Gorai.007G302200, Gorai.007G305500, Gorai.007G312600, Gorai.007G312700, Gorai.007G332500, Gorai.007G341800, Gorai.007G341900,
Gorai.007G345300, Gorai.007G367400, Gorai.008G004700, Gorai.008G005300, Gorai.008G012600, Gorai.008G026000, Gorai.008G049700, Gorai.008G055000, Gorai.008G060300, Gorai.008G060400, Gorai.008G093800, Gorai.008G095700, Gorai.008G098900, Gorai.008G101900, Gorai.008G110300, Gorai.008G111200, Gorai.008G114500, Gorai.008G136000, Gorai.008G138500, Gorai.008G142200, Gorai.008G150200, Gorai.008G153800, Gorai.008G155400, Gorai.008G164400, Gorai.008G165100,
Gorai.008G165300, Gorai.008G166400, Gorai.008G175900, Gorai.008G192800, Gorai.008G196100, Gorai.008G196500, Gorai.008G203800, Gorai.008G214800, Gorai.008G221400, Gorai.008G228000, Gorai.008G228800, Gorai.008G230800, Gorai.008G243900, Gorai.008G258700, Gorai.008G260800, Gorai.008G271600, Gorai.008G283100, Gorai.008G283300, Gorai.008G284400, Gorai.008G287600, Gorai.009G006100, Gorai.009G007700, Gorai.009G022800, Gorai.009G027500, Gorai.009G032700,
Gorai.009G032800, Gorai.009G042300, Gorai.009G047100, Gorai.009G048100, Gorai.009G050600, Gorai.009G054500, Gorai.009G063100, Gorai.009G063200, Gorai.009G066100, Gorai.009G072800, Gorai.009G085900, Gorai.009G086300, Gorai.009G104000, Gorai.009G106000, Gorai.009G111300, Gorai.009G123300, Gorai.009G127600, Gorai.009G133500, Gorai.009G135500, Gorai.009G150500, Gorai.009G157800, Gorai.009G161200, Gorai.009G178700, Gorai.009G180900, Gorai.009G211000,
Gorai.009G224400, Gorai.009G234400, Gorai.009G236300, Gorai.009G237000, Gorai.009G237100, Gorai.009G238900, Gorai.009G252700, Gorai.009G252900, Gorai.009G257800, Gorai.009G269900, Gorai.009G271000, Gorai.009G271100, Gorai.009G279600, Gorai.009G285100, Gorai.009G315000, Gorai.009G326000, Gorai.009G328200, Gorai.009G349500, Gorai.009G358100, Gorai.009G390300, Gorai.009G418900, Gorai.009G421500, Gorai.010G001000, Gorai.010G001100, Gorai.010G004000,
Gorai.010G010900, Gorai.010G015100, Gorai.010G023600, Gorai.010G027800, Gorai.010G034800, Gorai.010G035600, Gorai.010G045600, Gorai.010G055000, Gorai.010G071900, Gorai.010G077100, Gorai.010G079600, Gorai.010G110600, Gorai.010G117600, Gorai.010G125700, Gorai.010G138400, Gorai.010G155400, Gorai.010G162500, Gorai.010G196600, Gorai.010G198100, Gorai.010G201300, Gorai.010G203900, Gorai.010G221800, Gorai.010G222600, Gorai.010G235000, Gorai.010G235900,
Gorai.010G241100, Gorai.010G243200, Gorai.011G015900, Gorai.011G025300, Gorai.011G027000, Gorai.011G031800, Gorai.011G035600, Gorai.011G036800, Gorai.011G040600, Gorai.011G046100, Gorai.011G048600, Gorai.011G061900, Gorai.011G062300, Gorai.011G092100, Gorai.011G100500, Gorai.011G100600, Gorai.011G110800, Gorai.011G137900, Gorai.011G148400, Gorai.011G152900, Gorai.011G156200, Gorai.011G167200, Gorai.011G169600, Gorai.011G173700, Gorai.011G181800,
Gorai.011G182800, Gorai.011G189200, Gorai.011G190700, Gorai.011G193500, Gorai.011G212100, Gorai.011G242400, Gorai.011G247100, Gorai.011G256000, Gorai.011G256900, Gorai.011G268600, Gorai.011G270800, Gorai.011G288300, Gorai.012G011200, Gorai.012G028700, Gorai.012G035400, Gorai.012G049600, Gorai.012G051300, Gorai.012G073300, Gorai.012G102700, Gorai.012G112100, Gorai.012G121100, Gorai.012G133600, Gorai.012G136700, Gorai.012G139200, Gorai.012G147300,
Gorai.012G171100, Gorai.012G171600, Gorai.012G181600, Gorai.012G183900, Gorai.012G187000, Gorai.013G015500, Gorai.013G018000, Gorai.013G022100, Gorai.013G022900, Gorai.013G023200, Gorai.013G024300, Gorai.013G029100, Gorai.013G052400, Gorai.013G065200, Gorai.013G067000, Gorai.013G072200, Gorai.013G102100, Gorai.013G127100, Gorai.013G128300, Gorai.013G129900, Gorai.013G141800, Gorai.013G144900, Gorai.013G149300, Gorai.013G164700, Gorai.013G174100,
Gorai.013G192000, Gorai.013G192100, Gorai.013G204800, Gorai.013G215200, Gorai.013G218900, Gorai.013G222600, Gorai.013G227500, Gorai.013G232000, Gorai.013G233500, Gorai.013G263700, Gorai.013G267600, Gorai.N014800

Regulon: Gorai.006G179700 targets
